Organism: Tenacibaculum todarodis. Proteins placed by automatic annotation (unreviewed entries).

Sub-pathway: 5-aminolevulinate from L-glutamyl-tRNA(Glu)
Step 1 of 2: glutamyl-tRNA reductase (EC 1.2.1.70). Genes: hemA (LPB136_06320, A0A1L3JIS1)
  (S)-4-amino-5-oxopentanoate + tRNA(Glu) + NADP(+) = L-glutamyl-tRNA(Glu) + NADPH + H(+) [RHEA:12344]
Step 2 of 2: glutamate-1-semialdehyde 2,1-aminomutase (EC 5.4.3.8). Genes: hemL (LPB136_06300, A0A1L3JIN9)
  (S)-4-amino-5-oxopentanoate = 5-aminolevulinate [RHEA:14265]

Sub-pathway: coproporphyrinogen-III from 5-aminolevulinate
Step 1 of 4: porphobilinogen synthase (EC 4.2.1.24). Genes: LPB136_06310 (A0A1L3JIM7)
  2 5-aminolevulinate = porphobilinogen + 2 H2O + H(+) [RHEA:24064]
Step 4 of 4: uroporphyrinogen decarboxylase (EC 4.1.1.37). Genes: hemE (LPB136_06295, A0A1L3JIP7)
  uroporphyrinogen III + 4 H(+) = coproporphyrinogen III + 4 CO2 [RHEA:19865]

Sub-pathway: protoporphyrinogen-IX from coproporphyrinogen-III (AdoMet route)
Step 1 of 1: coproporphyrinogen dehydrogenase (EC 1.3.98.3). Genes: LPB136_06935 (A0A1L3JIZ7)
  coproporphyrinogen III + 2 S-adenosyl-L-methionine = protoporphyrinogen IX + 2 5'-deoxyadenosine + 2 L-methionine + 2 CO2 [RHEA:15425]

Sub-pathway: protoporphyrin-IX from protoporphyrinogen-IX
Step 1 of 1. Genes: LPB136_06340 (A0A1L3JIM6)
  protoporphyrinogen IX + 3 A = protoporphyrin IX + 3 AH2 [RHEA:62000]

Pathway: protoporphyrin-IX biosynthesis (porphyrin-containing compound metabolism) in Tenacibaculum todarodis.
